A KEGG organism pathway
Organism: Paraurantiacibacter namhicola (Prokaryotes > Bacteria > Alphaproteobacteria > Paraurantiacibacter)
Projected from a reference pathway through KEGG orthologs, so not all of it need apply to this organism.

Reaction sequence 1
1. L-Glutamate => N-Acetyl-L-glutamate. Acetyl-CoA + L-Glutamate <=> CoA + N-Acetyl-L-glutamate (R00259, EC 2.3.1.1). Catalysed by glutamate N-acetyltransferase / amino-acid N-acetyltransferase: argJ (A6F65_01880).
2. N-Acetyl-L-glutamate => N-Acetyl-L-glutamate 5-phosphate. ATP + N-Acetyl-L-glutamate <=> ADP + N-Acetyl-L-glutamate 5-phosphate (R02649, EC 2.7.2.8). Catalysed by acetylglutamate kinase: argB (A6F65_00696).
3. N-Acetyl-L-glutamate 5-phosphate => N-Acetyl-L-glutamate 5-semialdehyde. N-Acetyl-L-glutamate 5-semialdehyde + Orthophosphate + NADP+ <=> N-Acetyl-L-glutamate 5-phosphate + NADPH + H+ (R03443, EC 1.2.1.38). Catalysed by N-acetyl-gamma-glutamyl-phosphate reductase: argC (A6F65_02286).
4. N-Acetyl-L-glutamate 5-semialdehyde => N-Acetylornithine. N-Acetylornithine + 2-Oxoglutarate <=> N-Acetyl-L-glutamate 5-semialdehyde + L-Glutamate (R02283, EC 2.6.1.11). Catalysed by acetylornithine/N-succinyldiaminopimelate aminotransferase: argD (A6F65_00283).
5. N-Acetylornithine => L-Ornithine. N-Acetylornithine + H2O <=> Acetate + L-Ornithine (R00669, EC 3.5.1.16). Catalysed by acetylornithine deacetylase: argE (A6F65_01664). Alternatively: N-Acetylornithine + L-Glutamate <=> L-Ornithine + N-Acetyl-L-glutamate (R02282, EC 2.3.1.35). Catalysed by glutamate N-acetyltransferase / amino-acid N-acetyltransferase: argJ.

Reaction sequence 2
1. Carbamoyl phosphate + L-Ornithine => L-Citrulline. Carbamoyl phosphate + L-Ornithine <=> Orthophosphate + L-Citrulline (R01398, EC 2.1.3.3). Catalysed by ornithine carbamoyltransferase: argF (A6F65_00282).
2. L-Citrulline + L-Aspartate => N-(L-Arginino)succinate. ATP + L-Citrulline + L-Aspartate <=> AMP + Diphosphate + N-(L-Arginino)succinate (R01954, EC 6.3.4.5). Catalysed by argininosuccinate synthase: argG (A6F65_01370).
3. N-(L-Arginino)succinate => L-Arginine + Fumarate. N-(L-Arginino)succinate <=> Fumarate + L-Arginine (R01086, EC 4.3.2.1). Catalysed by argininosuccinate lyase: argH1 (A6F65_01088).

Reaction sequence 3 (genes listed for only part of it)
1. Ammonia => L-Glutamine. ATP + L-Glutamate + Ammonia <=> ADP + Orthophosphate + L-Glutamine (R00253, EC 6.3.1.2). Catalysed by glutamine synthetase: glnA (A6F65_02288).
2. L-Glutamine => Carbamoyl phosphate. 2 ATP + L-Glutamine + HCO3- + H2O <=> 2 ADP + Orthophosphate + L-Glutamate + Carbamoyl phosphate (R00575, EC 6.3.5.5). Catalysed by carbamoyl-phosphate synthase large subunit: carB (A6F65_01626); carbamoyl-phosphate synthase small subunit: carA (A6F65_01625).
3. Carbamoyl phosphate => L-Citrulline. Reaction R01398 (argF), as in step 1 of reaction sequence 2.
4. L-Citrulline => N-(L-Arginino)succinate. Reaction R01954 (argG), as in step 2 of reaction sequence 2.
5. N-(L-Arginino)succinate => L-Arginine. Reaction R01086 (argH1), as in step 3 of reaction sequence 2.
6. L-Arginine => CO2 + Ammonia. Reaction R13308. No gene is listed for this step.

Further reactions
* N-Acetyl-L-citrulline => L-Citrulline. N-Acetyl-L-citrulline + H2O <=> Acetate + L-Citrulline (R09107, EC 3.5.1.16). Catalysed by acetylornithine deacetylase: argE.
* L-Glutamate <=> Ammonia. L-Glutamate + NAD+ + H2O <=> 2-Oxoglutarate + Ammonia + NADH + H+ (R00243, EC 1.4.1.2). Catalysed by glutamate dehydrogenase: gdhB (A6F65_00549).
* L-Glutamine => Ammonia. L-Glutamine + H2O <=> L-Glutamate + Ammonia (R00256, EC 3.5.1.2, 6.3.5.5). Catalysed by carbamoyl-phosphate synthase large subunit: carB; carbamoyl-phosphate synthase small subunit: carA; phosphoribosylformylglycinamidine synthase subunit PurQ / glutaminase: purQ (A6F65_02085).
* 2-Oxoglutarate => L-Glutamate. L-Aspartate + 2-Oxoglutarate <=> Oxaloacetate + L-Glutamate (R00355, EC 2.6.1.1). Catalysed by aspartate aminotransferase: aspC_1 (A6F65_00628).

The pathway described above: Arginine biosynthesis - Paraurantiacibacter namhicola
KEGG pathway anh00220
Class: Metabolism > Amino acid metabolism

Modules complete in this genome
* Ornithine biosynthesis, glutamate => ornithine (M00028)
* Arginine biosynthesis, ornithine => arginine (M00844)
